Lysine degradation - Paracoccus seriniphilus
KEGG pathway psew00310
Organism: Paracoccus seriniphilus (Prokaryotes > Bacteria > Alphaproteobacteria > Paracoccus)
The steps and any description are KEGG's general ones. This genome's genes are matched to them by orthology.
Class: Metabolism > Amino acid metabolism

[Reactions]
  5-Oxopentanoate <=> Glutarate. 5-Oxopentanoate + NAD+ + H2O <=> Glutarate + NADH + H+ (R02401, EC 1.2.1.20). Catalysed by succinate-semialdehyde dehydrogenase / glutarate-semialdehyde dehydrogenase: JHW44_02070, JHW44_13980, JHW44_17020, JHW44_18610, JHW44_19395.
  Glutaryl-CoA => Crotonoyl-CoA. Glutaryl-CoA + Electron-transferring flavoprotein <=> Crotonoyl-CoA + Reduced electron-transferring flavoprotein + CO2 (R02488, EC 1.3.8.6). Catalysed by glutaryl-CoA dehydrogenase: JHW44_11555.
  Crotonoyl-CoA => (S)-3-Hydroxybutanoyl-CoA. (S)-3-Hydroxybutanoyl-CoA <=> Crotonoyl-CoA + H2O (R03026, EC 4.2.1.17). Catalysed by 3-hydroxyacyl-CoA dehydrogenase / enoyl-CoA hydratase / 3-hydroxybutyryl-CoA epimerase: JHW44_11245.
  (S)-3-Hydroxybutanoyl-CoA <=> Acetoacetyl-CoA. (S)-3-Hydroxybutanoyl-CoA + NAD+ <=> Acetoacetyl-CoA + NADH + H+ (R01975, EC 1.1.1.35). Catalysed by 3-hydroxyacyl-CoA dehydrogenase / enoyl-CoA hydratase / 3-hydroxybutyryl-CoA epimerase: JHW44_11245.
  Acetoacetyl-CoA => Acetyl-CoA. 2 Acetyl-CoA <=> CoA + Acetoacetyl-CoA (R00238, EC 2.3.1.9). Catalysed by acetyl-CoA C-acetyltransferase: JHW44_00115, JHW44_02450, JHW44_05045, JHW44_11240, JHW44_14180, JHW44_17695.
  D-Lysine <=> 6-Amino-2-oxohexanoate (R13034). Catalysed by D-lysine oxidase: JHW44_10700.
  Delta1-Piperideine-2-carboxylate => L-Pipecolate. L-Pipecolate + NADP+ <=> Delta1-Piperideine-2-carboxylate + NADPH + H+ (R02203, EC 1.5.1.21). Catalysed by delta1-piperideine-2-carboxylate reductase: JHW44_17905.
  L-Pipecolate => (S)-2,3,4,5-Tetrahydropyridine-2-carboxylate. (S)-2,3,4,5-Tetrahydropyridine-2-carboxylate <=> L-Pipecolate (R08414). Catalysed by L-pipecolate oxidase: JHW44_15005, JHW44_17640.
  L-2-Aminoadipate 6-semialdehyde <=> L-2-Aminoadipate (R13037). Catalysed by L-aminoadipate-semialdehyde dehydrogenase: JHW44_16830.
  2-Oxoadipate => (R)-2-Hydroxyglutarate. 2-Oxoadipate + Oxygen <=> (R)-2-Hydroxyglutarate + CO2 (R13011, EC 1.13.11.93). Catalysed by 2-oxoadipate dioxygenase/decarboxylase: JHW44_16835.
  [Dihydrolipoyllysine-residue succinyltransferase] S-glutaryldihydrolipoyllysine => Glutaryl-CoA. Glutaryl-CoA + Enzyme N6-(dihydrolipoyl)lysine <=> CoA + [Dihydrolipoyllysine-residue succinyltransferase] S-glutaryldihydrolipoyllysine (R02571, EC 2.3.1.61). Catalysed by 2-oxoglutarate dehydrogenase E2 component (dihydrolipoamide succinyltransferase): odhB (JHW44_08075).
  Enzyme N6-(dihydrolipoyl)lysine => Enzyme N6-(lipoyl)lysine. Enzyme N6-(dihydrolipoyl)lysine + NAD+ <=> Enzyme N6-(lipoyl)lysine + NADH + H+ (R07618, EC 1.8.1.4). Catalysed by dihydrolipoyl dehydrogenase: lpdA (JHW44_06150), lpdA (JHW44_08090), lpdA (JHW44_14660).
  5-Aminopentanal => 5-Aminopentanoate. 5-Aminopentanal + NAD+ + H2O <=> 5-Aminopentanoate + NADH + H+ (R12215, EC 1.2.1.19). Catalysed by aminobutyraldehyde dehydrogenase: JHW44_04320.
  D-Lysine <=> 6-Amino-2-oxohexanoate. D-Lysine + 2-Oxo acid <=> 6-Amino-2-oxohexanoate + D-Amino acid (R02851, EC 2.6.1.21). Catalysed by D-alanine transaminase: JHW44_10235, JHW44_19210.
  4-Trimethylammoniobutanal => 4-Trimethylammoniobutanoate. 4-Trimethylammoniobutanal + NAD+ + H2O <=> 4-Trimethylammoniobutanoate + NADH + H+ (R03283, EC 1.2.1.3). Catalysed by aldehyde dehydrogenase (NAD+): JHW44_01785, JHW44_07265, JHW44_13190, JHW44_14215, JHW44_14625, JHW44_15380, JHW44_18165, JHW44_19405.

[Compounds on the reference map, across all species]
Acetyl-CoA; 2-Oxoglutarate; Glycine; Succinate; L-Lysine; Thiamin diphosphate; Butanoyl-CoA; Acetoacetate; 2-Oxoadipate; Acetoacetyl-CoA; L-Pipecolate; 5-Aminopentanoate; N6-(L-1,3-Dicarboxypropyl)-L-lysine; (S)-2,3,4,5-Tetrahydropyridine-2-carboxylate; Carnitine; Glutarate; Glutaryl-CoA; D-Lysine; Crotonoyl-CoA; L-2-Aminoadipate; 5-Aminopentanamide; (R)-2-Hydroxyglutarate; (3S)-3,6-Diaminohexanoate; (S)-3-Hydroxybutanoyl-CoA; 4-Trimethylammoniobutanal; 4-Trimethylammoniobutanoate; (3S,5S)-3,5-Diaminohexanoate; Procollagen 5-hydroxy-L-lysine; (3S)-3-Hydroxy-N6,N6,N6-trimethyl-L-lysine; Cadaverine; Protein lysine; N6-Acetyl-L-lysine; 5-Acetamidopentanoate; (S)-2-Hydroxyglutarate; 6-Amino-2-oxohexanoate; 5-Oxopentanoate; 5-Phosphooxy-L-lysine; (S)-5-Amino-3-oxohexanoic acid; N6,N6,N6-Trimethyl-L-lysine; D-Lysopine; L-2-Aminoadipate 6-semialdehyde; Delta1-Piperideine-2-carboxylate; 5-(D-Galactosyloxy)-L-lysine-procollagen; (2R,5S)-2,5-Diaminohexanoate; L-3-Aminobutyryl-CoA; Protein N6-methyl-L-lysine; Protein N6,N6-dimethyl-L-lysine; Protein N6,N6,N6-trimethyl-L-lysine; 6-Acetamido-2-oxohexanoate; 2-Amino-5-oxohexanoate; [Dihydrolipoyllysine-residue succinyltransferase] S-glutaryldihydrolipoyllysine; 5-Aminopentanal; Enzyme N6-(lipoyl)lysine; Enzyme N6-(dihydrolipoyl)lysine; L-Hydroxylysine; 4-Carboxy-1-hydroxybutyryl-ThPP

[Related pathways]
  Citrate cycle (TCA cycle); Lysine biosynthesis; Biotin metabolism
